Pathway: Arginine biosynthesis - Corynebacterium liangguodongii
KEGG pathway clia00220
Organism: Corynebacterium liangguodongii (Prokaryotes > Bacteria > Actinomycetota > Corynebacterium)
Derived from the reference map by orthology, which does not show that the pathway is active here.
Class: Metabolism > Amino acid metabolism

Ornithine biosynthesis, glutamate => ornithine (module M00028, complete in this genome)
(1) L-Glutamate => N-Acetyl-L-glutamate. Acetyl-CoA + L-Glutamate <=> CoA + N-Acetyl-L-glutamate (R00259, EC 2.3.1.1). Catalysed by glutamate N-acetyltransferase / amino-acid N-acetyltransferase: C3E79_05210; N-acetylglutamate synthase: C3E79_09600.
(2) N-Acetyl-L-glutamate => N-Acetyl-L-glutamate 5-phosphate. ATP + N-Acetyl-L-glutamate <=> ADP + N-Acetyl-L-glutamate 5-phosphate (R02649, EC 2.7.2.8). Catalysed by acetylglutamate kinase: argB (C3E79_05215).
(3) N-Acetyl-L-glutamate 5-phosphate => N-Acetyl-L-glutamate 5-semialdehyde. N-Acetyl-L-glutamate 5-semialdehyde + Orthophosphate + NADP+ <=> N-Acetyl-L-glutamate 5-phosphate + NADPH + H+ (R03443, EC 1.2.1.38). Catalysed by N-acetyl-gamma-glutamyl-phosphate reductase: C3E79_05205.
(4) N-Acetyl-L-glutamate 5-semialdehyde => N-Acetylornithine. N-Acetylornithine + 2-Oxoglutarate <=> N-Acetyl-L-glutamate 5-semialdehyde + L-Glutamate (R02283, EC 2.6.1.11). Catalysed by acetylornithine/N-succinyldiaminopimelate aminotransferase: C3E79_05220.
(5) N-Acetylornithine <=> L-Ornithine. N-Acetylornithine + L-Glutamate <=> L-Ornithine + N-Acetyl-L-glutamate (R02282, EC 2.3.1.35). Catalysed by glutamate N-acetyltransferase / amino-acid N-acetyltransferase: C3E79_05210.

Arginine biosynthesis, ornithine => arginine (module M00844, complete in this genome)
(1) Carbamoyl phosphate + L-Ornithine => L-Citrulline. Carbamoyl phosphate + L-Ornithine <=> Orthophosphate + L-Citrulline (R01398, EC 2.1.3.3). Catalysed by ornithine carbamoyltransferase: argF (C3E79_05225).
(2) L-Citrulline + L-Aspartate => N-(L-Arginino)succinate. ATP + L-Citrulline + L-Aspartate <=> AMP + Diphosphate + N-(L-Arginino)succinate (R01954, EC 6.3.4.5). Catalysed by argininosuccinate synthase: C3E79_05235.
(3) N-(L-Arginino)succinate => L-Arginine + Fumarate. N-(L-Arginino)succinate <=> Fumarate + L-Arginine (R01086, EC 4.3.2.1). Catalysed by argininosuccinate lyase: argH (C3E79_05240).

Ornithine-ammonia cycle (module M00978, partly present)
(1) Ammonia => L-Glutamine. ATP + L-Glutamate + Ammonia <=> ADP + Orthophosphate + L-Glutamine (R00253, EC 6.3.1.2). Catalysed by glutamine synthetase: glnA (C3E79_02585), glnA (C3E79_07795), C3E79_07845.
(2) L-Glutamine => Carbamoyl phosphate. 2 ATP + L-Glutamine + HCO3- + H2O <=> 2 ADP + Orthophosphate + L-Glutamate + Carbamoyl phosphate (R00575, EC 6.3.5.5). Catalysed by carbamoyl-phosphate synthase large subunit: carB (C3E79_05945); carbamoyl-phosphate synthase small subunit: C3E79_05950.
(3) Carbamoyl phosphate => L-Citrulline. Reaction R01398 (argF), as in step 1 of module M00844.
(4) L-Citrulline => N-(L-Arginino)succinate. Reaction R01954 (C3E79_05235), as in step 2 of module M00844.
(5) N-(L-Arginino)succinate => L-Arginine. Reaction R01086 (argH), as in step 3 of module M00844.
(6) L-Arginine => CO2 + Ammonia. Reaction R13308. No gene is listed for this step.

Further reactions
- L-Glutamate <=> Ammonia. L-Glutamate + NADP+ + H2O <=> 2-Oxoglutarate + Ammonia + NADPH + H+ (R00248, EC 1.4.1.4). Catalysed by glutamate dehydrogenase (NADP+): C3E79_07100.
- L-Glutamine => Ammonia. L-Glutamine + H2O <=> L-Glutamate + Ammonia (R00256, EC 3.5.1.2, 6.3.5.5). Catalysed by glutaminase: C3E79_00260; carbamoyl-phosphate synthase large subunit: carB; carbamoyl-phosphate synthase small subunit: C3E79_05950; phosphoribosylformylglycinamidine synthase subunit PurQ / glutaminase: C3E79_09155.
- Urea => Ammonia + HCO3-. Urea + 2 H2O <=> HCO3- + 2 Ammonia (R13420, EC 3.5.1.5). Catalysed by urease subunit alpha: ureC (C3E79_07245); urease subunit beta: C3E79_07250; urease subunit gamma: C3E79_07255.
- 2-Oxoglutarate => L-Glutamate. L-Alanine + 2-Oxoglutarate <=> Pyruvate + L-Glutamate (R00258, EC 2.6.1.2). Catalysed by alanine-synthesizing transaminase: C3E79_09910.

Modules complete in this genome
- Ornithine biosynthesis, glutamate => ornithine (M00028)
- Arginine biosynthesis, ornithine => arginine (M00844)
